Protein homeostasis > protein quality control > Hsp90 chaperone system > chaperone (Hsp90)
Micromonas commoda, MapMan bin assignment (PLAZA 5.0)

Identifier: 19.1.6.1
Parent bin: Protein homeostasis > protein quality control > Hsp90 chaperone system

Genes assigned to this bin (4):
MCO01G152 MCO04G117 MCO11G132 MCO13G534
